A KEGG organism pathway
Organism: Macaca nemestrina (pig-tailed macaque) (Eukaryotes > Animals > Mammals > Primates)
Projected from a reference pathway through KEGG orthologs, so not all of it need apply to this organism.

## Interactions and regulation (reference wiring, genes placed by orthology)
Key: -> activation, -| inhibition, => induced expression, =| repressed expression, --- binding, -+- dissociation, ..> indirect effect, -/- lost interaction, ... state change.
BTRC group (BTRC, FBXW11, SKP1, CUL1, RBX1, 105464326 [SKP1]) -| CD4 (ubiquitination)
CXCR4 -> GNAI1 group (GNAI1, GNAI3, GNAI2, GNAO1); GNAQ/GNA11; GNB1 group (GNB1, GNB2, GNB3, GNB4, GNB5, GNG2, GNG3, GNG4, GNG5, GNG7, GNG8, GNG10, GNG11, GNG12, GNG13, GNGT1, GNGT2, 105463427 [GNG5])
CXCR4 -> TNF (indirect effect)
GNAI1 group -> PIK3CB group (PIK3CB, PIK3CD, PIK3CA, PIK3R1, PIK3R2, PIK3R3)
PIK3CB group -> PTK2; HRAS/KRAS/NRAS
PIK3CB group -> Phosphatidylinositol-3,4,5-trisphosphate
Phosphatidylinositol-3,4,5-trisphosphate -> AKT3/AKT1/AKT2
AKT3/AKT1/AKT2 -| BAD (phosphorylation)
AKT3/AKT1/AKT2 -> MTOR; NFKB1/RELA (indirect effect)
MTOR -> RPS6KB2/RPS6KB1 (phosphorylation)
NFKB1/RELA -> FOS/JUN (indirect effect)
PTK2 -> PTK2B
PTK2B --- PXN; CRK/CRKL
HRAS/KRAS/NRAS -> RAF1
RAF1 -> MAP2K1/MAP2K2 (phosphorylation)
MAP2K1/MAP2K2 -> MAPK1/MAPK3 (phosphorylation)
GNAQ/GNA11 -> PLCG1/PLCG2
PLCG1/PLCG2 -> D-myo-Inositol 1,4,5-trisphosphate; Diacylglycerol
Diacylglycerol -> PRKCA/PRKCB/PRKCG (indirect effect)
D-myo-Inositol 1,4,5-trisphosphate -> ITPR1/ITPR2/ITPR3
TNF -> TNFRSF1B
TNFRSF1B -| BCL2L1 (indirect effect)
GNB1 group -> RAC1/RAC2/RAC3
RAC1/RAC2/RAC3 -> PAK1 group (PAK1, PAK2, PAK3, PAK4, PAK5, PAK6)
PAK1 group -> LIMK1/LIMK2
LIMK1/LIMK2 -> CFL1/CFL2/105478092 [CFL]
CCR5 -> GNAI1 group; GNAQ/GNA11; GNB1 group
CCR5 -> TNF (indirect effect)
Calcium cation -> CALM2 group (CALM2, CALM1, CALM3, CALML4, CALML3, CALML5, CALML6, 105483519 [CALM], 105492388 [CALM]); PRKCA/PRKCB/PRKCG
CALM2 group --- PPP3CB group (PPP3CB, PPP3CC, PPP3CA, PPP3R1, PPP3R2)
PPP3CB group -> NFATC1 group (NFATC1, NFATC2, NFATC3, NFATC4) (dephosphorylation)
TLR2 -> MYD88
MYD88 -> the complex of IRAK1 + IRAK4
the complex of IRAK1 + IRAK4 -> TRAF6
TRAF6 -> the complex of MAP3K7 + TAB1 + TAB2
the complex of MAP3K7 + TAB1 + TAB2 -> CHUK/IKBKB/105471007 [IKBKG]
the complex of MAP3K7 + TAB1 + TAB2 -> MAPK1/MAPK3; MAPK14 group (MAPK14, MAPK13, MAPK11, MAPK12); MAPK10/MAPK9/MAPK8 (indirect effect)
MAPK14 group -> FOS/JUN
FOS/JUN => TNF
TLR4 -> MYD88
NFKB1/RELA => IFNA21 group (IFNA21, IFNA8, IFNA6, 105498418 [IFNA], 105498425 [IFNA], 105498426 [IFNA], 105498430 [IFNA]); IFNB1; TNF
CGAS -> Cyclic GMP-AMP
Cyclic GMP-AMP -> STING1
STING1 -> TBK1
TBK1 -> IRF3 (phosphorylation)
IRF3 => IFNA21 group; IFNB1; APOBEC3H group (APOBEC3H, APOBEC3G, APOBEC3C, APOBEC3D, APOBEC3F, APOBEC3B, 105468310 [APOBEC3]); SAMHD1; TRIM5; BST2
TNF -> TNFRSF1A
TNFRSF1A -> the complex of RIPK1 + TRADD + TRAF5; the complex of FADD + TRADD
the complex of FADD + TRADD -> CASP8
CASP8 -> CASP3/105492342 [CASP3]; BID
BID -> BAX; BAK1
BAK1 -> CYCS group (CYCS, 105477037 [CYC], 105477715 [CYC], 105485043 [CYC], 105486922 [CYC], 105487609 [CYC], 105491771 [CYC], 105495023 [CYC], 105495842 [CYC], 105497820 [CYC], 112428088 [CYC])
CYCS group -> CASP9
CASP9 -> CASP3/105492342 [CASP3]
BAX -> CYCS group
the complex of RIPK1 + TRADD + TRAF5 + TRAF2 -> CHUK/IKBKB/105471007 [IKBKG]; MAP2K3/MAP2K6; MAP2K7
MAP2K7 -> MAPK10/MAPK9/MAPK8 (phosphorylation)
MAPK10/MAPK9/MAPK8 -> FOS/JUN
MAP2K3/MAP2K6 -> MAPK14 group (phosphorylation)
FASLG -> STAMBPL1
STAMBPL1 -> the complex of FADD + TRADD
BAD -| BCL2
BCL2 -| BAX; BAK1
the complex of CUL4B/CUL4A + DDB1 + DCAF1 -> ATM/ATR (indirect effect)
ATM/ATR -> CHEK1 (phosphorylation)
CHEK1 -> WEE2/WEE1 (phosphorylation)
CHEK1 -| CDC25C (phosphorylation)
CDC25C -> CDK1 (dephosphorylation)
WEE2/WEE1 -| CDK1 (phosphorylation)
CD3E group (CD3E, CD3G, CD3D, CD247, 105471202 [TRBV]) -| FASLG (indirect effect)
the complex of TAP1/TAP2 + TAPBP --- the complex of PDIA3 + CALR
the complex of PDIA3 + CALR --- MANE-B group (MANE-B, Mane-B, MANE-F, MANE-A, MANE-E, 105466239 [MHC1], 105466472 [MHC1], 105467297 [MHC1], 105469851 [MHC1], 105491570 [MHC1], 105497650 [MHC1], 105497653 [MHC1], 105498601 [MHC1])
MANE-B group --- B2M
MANE-B group ... MANE-B group
MANE-B group --- AP1B1 group (AP1B1, AP1G1, AP1G2, AP1M2, AP1M1, AP1S2, AP1S1, AP1S3)
the complex of ELOB + CUL5 + ELOC + RNF7 -> APOBEC3H group (ubiquitination)

## Genes
PIK3CB (105469947): phosphatidylinositol 4,5-bisphosphate 3-kinase catalytic subunit beta isoform isoform X1 [K00922; EC 2.7.1.153]
PIK3CD (105478978): phosphatidylinositol 4,5-bisphosphate 3-kinase catalytic subunit delta isoform isoform X1 [K00922; EC 2.7.1.153]
PIK3CA (105489973): phosphatidylinositol 4,5-bisphosphate 3-kinase catalytic subunit alpha isoform [K00922; EC 2.7.1.153]
PLCG1 (105496357): 1-phosphatidylinositol 4,5-bisphosphate phosphodiesterase gamma-1 isoform X1 [K01116; EC 3.1.4.11]
CDK1 (105466181): cyclin-dependent kinase 1 [K02087; EC 2.7.11.22, 2.7.11.23]
BAD (105469512): bcl2-associated agonist of cell death [K02158]
BAX (105478665): apoptosis regulator BAX isoform X1 [K02159]
BCL2 (105477002): apoptosis regulator Bcl-2 [K02161]
CALM2 (105464979): calmodulin-2 [K02183]
CALM1 (105467562): calmodulin-1 isoform X1 [K02183]
CALM3 (105478585): calmodulin-3 isoform X1 [K02183]
105483519: calmodulin-like [K02183]
CALML4 (105488029): LOW QUALITY PROTEIN: calmodulin-like protein 4 [K02183]
105492388: calmodulin-like [K02183]
CALML3 (105494378): calmodulin-like protein 3 [K02183]
CALML5 (105494380): calmodulin-like protein 5 [K02183]
CALML6 (105496718): calmodulin-like protein 6 isoform X1 [K02183]
CASP3 (105466747): LOW QUALITY PROTEIN: caspase-3 [K02187; EC 3.4.22.56]
105492342: caspase-3-like isoform X1 [K02187; EC 3.4.22.56]
CHEK1 (105476258): serine/threonine-protein kinase Chk1 isoform X1 [K02216; EC 2.7.11.1]
FADD (105469733): FAS-associated death domain protein [K02373]
NFKB1 (105486337): nuclear factor NF-kappa-B p105 subunit isoform X3 [K02580]
PIK3R1 (105475205): phosphatidylinositol 3-kinase regulatory subunit alpha isoform X1 [K02649]
PIK3R2 (105488082): LOW QUALITY PROTEIN: phosphatidylinositol 3-kinase regulatory subunit beta [K02649]
PIK3R3 (105494953): LOW QUALITY PROTEIN: phosphatidylinositol 3-kinase regulatory subunit gamma [K02649]
PRKCA (105469029): protein kinase C alpha type isoform X1 [K02677; EC 2.7.11.13]
HRAS (105494134): GTPase HRas isoform X1 [K02833]
RIPK1 (105487318): receptor-interacting serine/threonine-protein kinase 1 isoform X1 [K02861; EC 2.7.11.1]
105464326: LOW QUALITY PROTEIN: S-phase kinase-associated protein 1-like [K03094]
SKP1 (105467257): S-phase kinase-associated protein 1 [K03094]
TNF (105497642): tumor necrosis factor isoform X2 [K03156]
TNFRSF1A (105484176): tumor necrosis factor receptor superfamily member 1A [K03158]
TRADD (105491441): tumor necrosis factor receptor type 1-associated DEATH domain protein isoform X2 [K03171]
TRAF2 (105471953): TNF receptor-associated factor 2 isoform X1 [K03173; EC 2.3.2.27]
TRAF6 (105471571): TNF receptor-associated factor 6 [K03175; EC 2.3.2.27]
CUL1 (105474844): cullin-1 [K03347]
BTRC (105478371): F-box/WD repeat-containing protein 1A isoform X1 [K03362]
FBXW11 (105480870): F-box/WD repeat-containing protein 11 isoform X1 [K03362]
RBX1 (105464390): E3 ubiquitin-protein ligase RBX1 isoform X1 [K03868; EC 2.3.2.32]
ELOC (105483576): elongin-C isoform X1 [K03872]
ELOB (105467902): elongin-B [K03873]
CCR5 (105480352): C-C chemokine receptor type 5 [K04180]
CXCR4 (105492570): C-X-C chemokine receptor type 4 [K04189]
GNG12 (105498434): guanine nucleotide-binding protein G(I)/G(S)/G(O) subunit gamma-12 [K04347]
PPP3CB (105466019): serine/threonine-protein phosphatase 2B catalytic subunit beta isoform isoform X1 [K04348; EC 3.1.3.16]
PPP3CC (105482080): serine/threonine-protein phosphatase 2B catalytic subunit gamma isoform isoform X1 [K04348; EC 3.1.3.16]
PPP3CA (105486352): serine/threonine-protein phosphatase 2B catalytic subunit alpha isoform isoform X1 [K04348; EC 3.1.3.16]
RAF1 (105477727): RAF proto-oncogene serine/threonine-protein kinase isoform X1 [K04366; EC 2.7.11.1]
MAP2K1 (105488275): dual specificity mitogen-activated protein kinase kinase 1 [K04368; EC 2.7.12.2]
MAP2K2 (105485357): dual specificity mitogen-activated protein kinase kinase 2 isoform X1 [K04369; EC 2.7.12.2]
MAPK1 (105480656): LOW QUALITY PROTEIN: mitogen-activated protein kinase 1 [K04371; EC 2.7.11.24]
MAPK3 (105482882): mitogen-activated protein kinase 3 [K04371; EC 2.7.11.24]
FOS (105495778): proto-oncogene c-Fos [K04379]
FASLG (105484428): tumor necrosis factor ligand superfamily member 6 [K04389]
STAMBPL1 (105480710): tumor necrosis factor receptor superfamily member 6 precursor [K04390]
RAC1 (105497946): ras-related C3 botulinum toxin substrate 1 isoform X1 [K04392]
CASP8 (105468105): caspase-8 isoform X1 [K04398; EC 3.4.22.61]
CASP9 (105473212): caspase-9 [K04399; EC 3.4.22.62]
TAB1 (105464421): TAK1-binding protein 1 [K04403]
TAB2 (105489001): TGF-beta-activated kinase 1 and MAP3K7-binding protein 2 isoform X1 [K04404]
PAK1 (105468800): serine/threonine-protein kinase PAK 1 isoform X1 [K04409; EC 2.7.11.1]
PAK2 (105470983): LOW QUALITY PROTEIN: serine/threonine-protein kinase PAK 2 [K04410; EC 2.7.11.1]
MAP3K7 (105496641): mitogen-activated protein kinase kinase kinase 7 isoform X1 [K04427; EC 2.7.11.25]
MAP2K7 (105481345): LOW QUALITY PROTEIN: dual specificity mitogen-activated protein kinase kinase 7 [K04431; EC 2.7.12.2]
MAP2K3 (105493311): dual specificity mitogen-activated protein kinase kinase 3 isoform X1 [K04432; EC 2.7.12.2]
MAP2K6 (105469063): dual specificity mitogen-activated protein kinase kinase 6 isoform X1 [K04433; EC 2.7.12.2]
CRK (105471621): adapter molecule crk isoform X1 [K04438]
CRKL (105480670): crk-like protein [K04438]
MAPK10 (105479668): mitogen-activated protein kinase 10 isoform X1 [K04440; EC 2.7.11.24]
MAPK9 (105484084): mitogen-activated protein kinase 9 [K04440; EC 2.7.11.24]
MAPK8 (105486663): mitogen-activated protein kinase 8 isoform X1 [K04440; EC 2.7.11.24]
MAPK14 (105474512): mitogen-activated protein kinase 14 isoform X1 [K04441; EC 2.7.11.24]
MAPK13 (105474514): mitogen-activated protein kinase 13 isoform X1 [K04441; EC 2.7.11.24]
MAPK11 (105489757): mitogen-activated protein kinase 11 [K04441; EC 2.7.11.24]
MAPK12 (105489758): mitogen-activated protein kinase 12 isoform X1 [K04441; EC 2.7.11.24]
NFATC1 (105489353): nuclear factor of activated T-cells, cytoplasmic 1 [K04446]
JUN (105495146): transcription factor AP-1 [K04448]
AKT3 (105474669): RAC-gamma serine/threonine-protein kinase isoform X1 [K04456; EC 2.7.11.1]
AKT1 (105489842): RAC-alpha serine/threonine-protein kinase [K04456; EC 2.7.11.1]
AKT2 (105495343): RAC-beta serine/threonine-protein kinase isoform X1 [K04456; EC 2.7.11.1]
CHUK (105478402): inhibitor of nuclear factor kappa-B kinase subunit alpha isoform X1 [K04467; EC 2.7.11.10]
GNAO1 (105494072): guanine nucleotide-binding protein G(o) subunit alpha isoform X1 [K04534]
GNB1 (105496719): guanine nucleotide-binding protein G(I)/G(S)/G(T) subunit beta-1 [K04536]
GNB2 (105497010): guanine nucleotide-binding protein G(I)/G(S)/G(T) subunit beta-2 [K04537]
GNB4 (105489969): guanine nucleotide-binding protein subunit beta-4 [K04538]
GNB5 (105490201): guanine nucleotide-binding protein subunit beta-5 [K04539]
GNG3 (105469457): guanine nucleotide-binding protein G(I)/G(S)/G(O) subunit gamma-3 isoform X1 [K04540]
GNG4 (105474606): guanine nucleotide-binding protein G(I)/G(S)/G(O) subunit gamma-4 [K04541]
105463427: guanine nucleotide-binding protein G(I)/G(S)/G(O) subunit gamma-5 [K04542]
GNG5 (112426886): guanine nucleotide-binding protein G(I)/G(S)/G(O) subunit gamma-5 [K04542]
GNG7 (105485776): guanine nucleotide-binding protein G(I)/G(S)/G(O) subunit gamma-7 [K04543]
GNG8 (105478587): guanine nucleotide-binding protein G(I)/G(S)/G(O) subunit gamma-8 [K04544]
GNG10 (105481072): guanine nucleotide-binding protein G(I)/G(S)/G(O) subunit gamma-10 [K04545]
GNG11 (105475520): guanine nucleotide-binding protein G(I)/G(S)/G(O) subunit gamma-11 [K04546]
GNG13 (112427422): guanine nucleotide-binding protein G(I)/G(S)/G(O) subunit gamma-13 [K04547]
GNGT1 (105475518): guanine nucleotide-binding protein G(T) subunit gamma-T1 [K04548]
GNGT2 (105472342): guanine nucleotide-binding protein G(I)/G(S)/G(O) subunit gamma-T2 [K04549]
BCL2L1 (105496162): bcl-2-like protein 1 isoform X1 [K04570]
GNAI1 (105475385): guanine nucleotide-binding protein G(i) subunit alpha-1 isoform X1 [K04630]
GNAI3 (105479273): LOW QUALITY PROTEIN: guanine nucleotide-binding protein G(k) subunit alpha [K04630]
GNAI2 (105480474): guanine nucleotide-binding protein G(i) subunit alpha-2 isoform X1 [K04630]
GNAQ (105498714): guanine nucleotide-binding protein G(q) subunit alpha [K04634]
GNA11 (105485659): guanine nucleotide-binding protein subunit alpha-11 [K04635]
RPS6KB2 (105469679): ribosomal protein S6 kinase beta-2 isoform X1 [K04688; EC 2.7.11.1]
RPS6KB1 (105476846): ribosomal protein S6 kinase beta-1 isoform X1 [K04688; EC 2.7.11.1]
BID (105480751): BH3-interacting domain death agonist [K04726]
ATM (105493755): serine-protein kinase ATM [K04728; EC 2.7.11.1]
MYD88 (105480196): myeloid differentiation primary response protein MyD88 [K04729]
IRAK1 (105467308): interleukin-1 receptor-associated kinase 1 [K04730; EC 2.7.11.1]
IRAK4 (105470108): interleukin-1 receptor-associated kinase 4 isoform X1 [K04733; EC 2.7.11.1]
NFKBIA (105477978): NF-kappa-B inhibitor alpha [K04734]
RELA (105469585): transcription factor p65 isoform X1 [K04735]
ITPR1 (105477623): inositol 1,4,5-trisphosphate receptor type 1 isoform X1 [K04958]
ITPR2 (105492154): inositol 1,4,5-trisphosphate receptor type 2 isoform X1 [K04959]
ITPR3 (105474470): inositol 1,4,5-trisphosphate receptor type 3 [K04960]
TNFRSF1B (105473177): tumor necrosis factor receptor superfamily member 1B [K05141]
TBK1 (105473459): serine/threonine-protein kinase TBK1 [K05410; EC 2.7.11.10]
IRF3 (105497189): interferon regulatory factor 3 isoform X1 [K05411]
IFNA21 (105465888): LOW QUALITY PROTEIN: interferon alpha-21 [K05414]
105498418: interferon alpha-1/13-like [K05414]
IFNA8 (105498422): interferon alpha-8 [K05414]
IFNA6 (105498424): interferon alpha-6 [K05414]
105498425: interferon alpha-1/13 [K05414]
105498426: interferon alpha-2 [K05414]
105498430: interferon alpha-4 [K05414]
IFNB1 (105465886): interferon beta [K05415]
TAP1 (105474422): antigen peptide transporter 1 [K05653; EC 7.4.2.14]
TAP2 (105474418): antigen peptide transporter 2 [K05654; EC 7.4.2.14]
PTK2 (105488506): focal adhesion kinase 1 [K05725; EC 2.7.10.2]
PAK3 (105490475): serine/threonine-protein kinase PAK 3 isoform X1 [K05733; EC 2.7.11.1]
PAK4 (105495382): serine/threonine-protein kinase PAK 4 isoform X1 [K05734; EC 2.7.11.1]
PAK6 (105492409): serine/threonine-protein kinase PAK 6 isoform X1 [K05735; EC 2.7.11.1]
PAK5 (105481528): serine/threonine-protein kinase PAK 5 [K05736; EC 2.7.11.1]
LIMK1 (105466367): LIM domain kinase 1 isoform X1 [K05743; EC 2.7.11.1]
LIMK2 (105487207): LIM domain kinase 2 isoform X1 [K05744; EC 2.7.11.1]
PXN (105494778): paxillin isoform X1 [K05760]
CFL1 (105469597): cofilin-1 isoform X1 [K05765]
CFL2 (105477961): cofilin-2 isoform X1 [K05765]
105478092: cofilin-1 [K05765]
PLCG2 (105491204): 1-phosphatidylinositol 4,5-bisphosphate phosphodiesterase gamma-2 isoform X1 [K05859; EC 3.1.4.11]
CDC25C (105467080): M-phase inducer phosphatase 3 isoform X1 [K05867; EC 3.1.3.48]
CCNB1 (105475199): G2/mitotic-specific cyclin-B1 [K05868]
PTK2B (105482017): protein-tyrosine kinase 2-beta isoform X1 [K05871; EC 2.7.10.2]
PPP3R1 (105465186): calcineurin subunit B type 1 isoform X1 [K06268]
PPP3R2 (105480992): calcineurin subunit B type 2 [K06268]
CD3D (105476413): T-cell surface glycoprotein CD3 delta chain isoform X1 [K06450]
CD3E (105476414): T-cell surface glycoprotein CD3 epsilon chain [K06451]
CD3G (105476412): T-cell surface glycoprotein CD3 gamma chain isoform X1 [K06452]
CD247 (105492990): T-cell surface glycoprotein CD3 zeta chain isoform X1 [K06453]
CD4 (105484203): T-cell surface glycoprotein CD4 [K06454]
WEE2 (105471264): wee1-like protein kinase 2 isoform X1 [K06632; EC 2.7.11.1]
WEE1 (105488761): wee1-like protein kinase isoform X1 [K06632; EC 2.7.11.1]
ATR (105469998): serine/threonine-protein kinase ATR [K06640; EC 2.7.11.1]
BST2 (105490166): bone marrow stromal cell antigen 2 [K06731]
MANE-B (105464109): HLA class I histocompatibility antigen, B-14 alpha chain [K06751]
Mane-B (105464135): class I histocompatibility antigen, Gogo-B*0101 alpha chain-like precursor [K06751]
MANE-B (105464138): LOW QUALITY PROTEIN: HLA class I histocompatibility antigen, B-67 alpha chain [K06751]
105466239: class I histocompatibility antigen, Gogo-B*0103 alpha chain [K06751]
105466472: class I histocompatibility antigen, Gogo-B*0103 alpha chain-like isoform X1 [K06751]
MANE-B (105466487): class I histocompatibility antigen, Gogo-B*0102 alpha chain isoform X1 [K06751]
105467297: class I histocompatibility antigen, Gogo-B*0101 alpha chain [K06751]
Mane-B (105467986): HLA class I histocompatibility antigen, B-45 alpha chain-like precursor [K06751]
Mane-B (105468977): class I histocompatibility antigen, Gogo-B*0103 alpha chain-like precursor [K06751]
105469851: LOW QUALITY PROTEIN: popy Class I histocompatibility antigen, A-1 alpha chain [K06751]
MANE-B (105471000): class I histocompatibility antigen, Gogo-B*0101 alpha chain [K06751]
MANE-F (105491567): mamu class I histocompatibility antigen, alpha chain F [K06751]
105491570: HLA class I histocompatibility antigen, A-24 alpha chain [K06751]
105497650: HLA class I histocompatibility antigen, B-14 alpha chain-like [K06751]
105497653: HLA class I histocompatibility antigen, B-14 alpha chain-like isoform X1 [K06751]
MANE-A (105498584): LOW QUALITY PROTEIN: popy Class I histocompatibility antigen, A-1 alpha chain [K06751]
105498601: popy Class I histocompatibility antigen, A-1 alpha chain-like [K06751]
MANE-E (105498605): popy class I histocompatibility antigen, alpha chain E isoform X2 [K06751]
MANE-E (105498640): patr class I histocompatibility antigen, alpha chain E [K06751]
MTOR (105473151): LOW QUALITY PROTEIN: serine/threonine-protein kinase mTOR [K07203; EC 2.7.11.1]
IKBKB (105476527): inhibitor of nuclear factor kappa-B kinase subunit beta isoform X1 [K07209; EC 2.7.11.10]
105471007: LOW QUALITY PROTEIN: NF-kappa-B essential modulator-like [K07210]
GNB3 (105484206): guanine nucleotide-binding protein G(I)/G(S)/G(T) subunit beta-3 [K07825]
GNG2 (105481826): guanine nucleotide-binding protein G(I)/G(S)/G(O) subunit gamma-2 [K07826]
KRAS (105492133): GTPase KRas isoform X1 [K07827]
NRAS (105479146): GTPase NRas [K07828]
RAC2 (105464493): ras-related C3 botulinum toxin substrate 2 [K07860]
RAC3 (105469394): ras-related C3 botulinum toxin substrate 3 [K07861]
B2M (105491177): beta-2-microglobulin isoform X1 [K08055]
PDIA3 (105491329): protein disulfide-isomerase A3 isoform X1 [K08056; EC 5.3.4.1]
CALR (105465060): calreticulin [K08057]
TAPBP (105474455): TAP binding protein (tapasin) [K08058]
CYCS (105475711): cytochrome c [K08738]
105477037: cytochrome c [K08738]
105477715: cytochrome c [K08738]
105485043: cytochrome c [K08738]
105486922: cytochrome c [K08738]
105487609: cytochrome c [K08738]
105491771: cytochrome c [K08738]
105495023: cytochrome c [K08738]
105495842: cytochrome c [K08738]
105497820: cytochrome c [K08738]
112428088: cytochrome c [K08738]
TRAF5 (105493576): TNF receptor-associated factor 5 isoform X1 [K09849]
TLR2 (105463507): toll-like receptor 2 [K10159]
TLR4 (105487117): toll-like receptor 4 precursor [K10160]
CUL4B (105468415): cullin-4B isoform X1 [K10609]
CUL4A (105485368): cullin-4A [K10609]
DDB1 (105469400): DNA damage-binding protein 1 [K10610]
RNF7 (105469987): RING-box protein 2 [K10611]
CUL5 (105493659): LOW QUALITY PROTEIN: cullin-5 [K10612]
TRIM5 (105468602): tripartite motif-containing protein 5 isoform X1 [K10648; EC 2.3.2.27]
105471202: LOW QUALITY PROTEIN: uncharacterized protein LOC105471202 [K10785]
DCAF1 (105480631): DDB1- and CUL4-associated factor 1 [K11789; EC 2.7.11.1]
AP1G1 (105491316): AP-1 complex subunit gamma-1 [K12391]
AP1G2 (105499592): AP-1 complex subunit gamma-1 [K12391]
AP1B1 (105487265): AP-1 complex subunit beta-1 [K12392]
AP1M2 (105475316): AP-1 complex subunit mu [K12393]
AP1M1 (105493436): AP-1 complex subunit mu [K12393]
AP1S2 (105478165): AP-1 complex subunit sigma 1/2 [K12394]
AP1S1 (105492731): AP-1 complex subunit sigma 1/2 [K12394]
AP1S3 (105481315): AP-1 complex subunit sigma-3 [K12395]
STING1 (105467057): stimulator of interferon genes protein [K12654]
BAK1 (105474465): bcl-2 homologous antagonist/killer isoform X1 [K14021]
NFATC2 (105470668): nuclear factor of activated T-cells, cytoplasmic 2 isoform X1 [K17332]
NFATC3 (105491383): nuclear factor of activated T-cells, cytoplasmic 3 isoform X1 [K17333]
NFATC4 (105477874): nuclear factor of activated T-cells, cytoplasmic 4 isoform X1 [K17334]
CGAS (105479453): cyclic GMP-AMP synthase isoform X1 [K17834; EC 2.7.7.86]
APOBEC3H (105464427): C->U-editing enzyme APOBEC3 [K18750; EC 3.5.4.-]
APOBEC3G (105464428): C->U-editing enzyme APOBEC3 [K18750; EC 3.5.4.-]
APOBEC3C (105464430): C->U-editing enzyme APOBEC3 [K18750; EC 3.5.4.-]
APOBEC3D (105464431): C->U-editing enzyme APOBEC3 [K18750; EC 3.5.4.-]
APOBEC3F (105464432): C->U-editing enzyme APOBEC3 [K18750; EC 3.5.4.-]
APOBEC3B (105464550): C->U-editing enzyme APOBEC3 [K18750; EC 3.5.4.-]
105468310: C->U-editing enzyme APOBEC3 [K18750; EC 3.5.4.-]
PRKCB (105485029): protein kinase C beta type isoform X1 [K19662; EC 2.7.11.13]
PRKCG (105497021): protein kinase C gamma type [K19663; EC 2.7.11.13]
CCNB2 (105489522): G2/mitotic-specific cyclin-B2 isoform X1 [K21770]
CCNB3 (105493944): G2/mitotic-specific cyclin-B3 isoform X1 [K21771]
SAMHD1 (105496528): LOW QUALITY PROTEIN: deoxynucleoside triphosphate triphosphohydrolase SAMHD1 [K22544; EC 3.1.5.-]
TAPBPL (105484182): tapasin-related protein [K28445]

Name of this pathway: Human immunodeficiency virus 1 infection - Macaca nemestrina (pig-tailed macaque)
KEGG pathway mni05170
Class: Human Diseases > Infectious disease: viral

Human immunodeficiency virus type 1 (HIV-1) , the causative agent of AIDS (acquired immunodeficiency syndrome), is a lentivirus belonging to the Retroviridae family. The primary cell surface receptor for HIV-1, the CD4 protein, and the co-receptor for HIV-1, either CCR5 or CXCR4, are found on macrophages and T lymphocytes. At the earliest step, sequential binding of virus envelope (Env) glycoprotein gp120 to CD4 and the co-receptor CCR5 or CXCR4 facilitates HIV-1 entry and has the potential to trigger critical signaling that may favor viral replication. At advanced stages of the disease, HIV-1 infection results in dramatic induction of T-cell (CD4+ T and CD8+ T cell) apoptosis both in infected and uninfected bystander T cells, a hallmark of HIV-1 pathogenesis. On the contrary, macrophages are resistant to the cytopathic effect of HIV-1 and produce virus for longer periods of time.
